Carbon fixation in photosynthetic organisms - Pseudorhizobium flavum
KEGG pathway rfv00710
Organism: Pseudorhizobium flavum (Prokaryotes > Bacteria > Alphaproteobacteria > Pseudorhizobium)
Projected from a reference pathway through KEGG orthologs, so not all of it need apply to this organism.
Only part of this genome's gene assignments is listed here.
Class: Metabolism > Energy metabolism

[CAM (Crassulacean acid metabolism), light (module M00169, complete in this genome)]
Step 1: (S)-Malate <=> Pyruvate + CO2. (S)-Malate + NADP+ <=> Pyruvate + CO2 + NADPH + H+ (R00216, EC 1.1.1.40). Catalysed by malate dehydrogenase (oxaloacetate-decarboxylating)(NADP+): RFYW14_00294, RFYW14_01762.
Step 2: Pyruvate => Phosphoenolpyruvate. ATP + Pyruvate + Orthophosphate <=> AMP + Phosphoenolpyruvate + Diphosphate (R00206, EC 2.7.9.1). Catalysed by pyruvate, orthophosphate dikinase: RFYW14_00840.

[Reductive pentose phosphate cycle (Calvin cycle) (module M00165, partly present)]
Step 1: CO2 + D-Ribulose 1,5-bisphosphate => 3-Phospho-D-glycerate. Reaction R00024.
Step 2: 3-Phospho-D-glycerate => 3-Phospho-D-glyceroyl phosphate. ATP + 3-Phospho-D-glycerate <=> ADP + 3-Phospho-D-glyceroyl phosphate (R01512, EC 2.7.2.3). Catalysed by phosphoglycerate kinase: RFYW14_02737.
Step 3: 3-Phospho-D-glyceroyl phosphate => D-Glyceraldehyde 3-phosphate. D-Glyceraldehyde 3-phosphate + Orthophosphate + NAD+ <=> 3-Phospho-D-glyceroyl phosphate + NADH + H+ (R01061, EC 1.2.1.12, 1.2.1.59). Catalysed by glyceraldehyde 3-phosphate dehydrogenase (phosphorylating): RFYW14_02735; glyceraldehyde-3-phosphate dehydrogenase (NAD(P)+) (phosphorylating): RFYW14_04370, RFYW14_04401. Alternatively: D-Glyceraldehyde 3-phosphate + Orthophosphate + NADP+ <=> 3-Phospho-D-glyceroyl phosphate + NADPH + H+ (R01063, EC 1.2.1.59). Catalysed by glyceraldehyde-3-phosphate dehydrogenase (NAD(P)+) (phosphorylating): RFYW14_04370, RFYW14_04401.
Step 4: D-Glyceraldehyde 3-phosphate <=> Glycerone phosphate (R01015, EC 5.3.1.1). Catalysed by triosephosphate isomerase (TIM): RFYW14_01817.
Step 5: D-Glyceraldehyde 3-phosphate + Glycerone phosphate => D-Fructose 1,6-bisphosphate. D-Fructose 1,6-bisphosphate <=> Glycerone phosphate + D-Glyceraldehyde 3-phosphate (R01068, EC 4.1.2.13). Catalysed by fructose-bisphosphate aldolase, class I: RFYW14_02738.
Step 6: D-Fructose 1,6-bisphosphate => D-Fructose 6-phosphate. Reaction R00762.
Step 7: D-Fructose 6-phosphate + D-Glyceraldehyde 3-phosphate <=> D-Erythrose 4-phosphate + D-Xylulose 5-phosphate (R01067, EC 2.2.1.1). Catalysed by transketolase: RFYW14_02734.
Step 8: D-Erythrose 4-phosphate + Glycerone phosphate => Sedoheptulose 1,7-bisphosphate. Sedoheptulose 1,7-bisphosphate <=> Glycerone phosphate + D-Erythrose 4-phosphate (R01829, EC 4.1.2.13). Catalysed by fructose-bisphosphate aldolase, class I: RFYW14_02738.
Step 9: From the product of step 7: D-Erythrose 4-phosphate + D-Fructose 6-phosphate => Sedoheptulose 7-phosphate + D-Glyceraldehyde 3-phosphate. Sedoheptulose 7-phosphate + D-Glyceraldehyde 3-phosphate <=> D-Erythrose 4-phosphate + D-Fructose 6-phosphate (R08575, EC 2.2.1.2). Catalysed by transaldolase: RFYW14_02926.
Step 10: From the product of step 8: Sedoheptulose 1,7-bisphosphate => Sedoheptulose 7-phosphate. Reaction R01845.
Step 11: Sedoheptulose 7-phosphate + D-Glyceraldehyde 3-phosphate <=> D-Ribose 5-phosphate + D-Xylulose 5-phosphate (R01641, EC 2.2.1.1). Catalysed by transketolase: RFYW14_02734.
Step 12: D-Ribose 5-phosphate <=> D-Ribulose 5-phosphate (R01056, EC 5.3.1.6). Catalysed by ribose 5-phosphate isomerase A: RFYW14_01982.
Step 13: From the product of step 11: D-Xylulose 5-phosphate => D-Ribulose 5-phosphate. D-Ribulose 5-phosphate <=> D-Xylulose 5-phosphate (R01529, EC 5.1.3.1). Catalysed by ribulose-phosphate 3-epimerase: RFYW14_01950.
Step 14: D-Ribulose 5-phosphate => D-Ribulose 1,5-bisphosphate. Reaction R01523.

[Further reactions]
  Oxaloacetate => (S)-Malate. (S)-Malate + NAD+ <=> Oxaloacetate + NADH + H+ (R00342, EC 1.1.1.37). Catalysed by malate dehydrogenase: RFYW14_03385.
  Oxaloacetate => Phosphoenolpyruvate. ATP + Oxaloacetate <=> ADP + Phosphoenolpyruvate + CO2 (R00341, EC 4.1.1.49). Catalysed by phosphoenolpyruvate carboxykinase (ATP): RFYW14_03749.

[Modules complete in this genome]
  CAM (Crassulacean acid metabolism), light (M00169)
